Organism: Limimaricola cinnabarinus. Proteins placed by automatic annotation (unreviewed entries).

Sub-pathway: D-fructose 6-phosphate from N-acetylneuraminate
Step 3 of 5: N-acylglucosamine-6-phosphate 2-epimerase (EC 5.1.3.9); N-acylmannosamine kinase (EC 2.7.1.60). Genes: nanE (CJ301_07555, A0A2G1MHJ0)
  an N-acyl-D-glucosamine 6-phosphate = an N-acyl-D-mannosamine 6-phosphate [RHEA:23932]
  an N-acyl-D-mannosamine + ATP = an N-acyl-D-mannosamine 6-phosphate + ADP + H(+) [RHEA:23832]

Pathway: N-acetylneuraminate degradation (amino-sugar metabolism) in Limimaricola cinnabarinus.
